A KEGG organism pathway
Organism: Falsihalocynthiibacter arcticus (Prokaryotes > Bacteria > Alphaproteobacteria > Falsihalocynthiibacter)
The steps and any description are KEGG's general ones. This genome's genes are matched to them by orthology.
Only part of this genome's gene assignments is listed here.

Reactions
Riboflavin => FMN. ATP + Riboflavin <=> ADP + FMN (R00549, EC 2.7.1.26). Catalysed by riboflavin kinase / FMN adenylyltransferase: RC74_01180.
FMN => FAD. ATP + FMN <=> Diphosphate + FAD (R00161, EC 2.7.7.2). Catalysed by riboflavin kinase / FMN adenylyltransferase: RC74_01180.
Dimethylallyl phosphate + Reduced FMN => Prenylated FMNH2. Dimethylallyl phosphate + Reduced FMN <=> Prenylated FMNH2 + Orthophosphate (R11225, EC 2.5.1.129). Catalysed by flavin prenyltransferase: RC74_07835.

Name of this pathway: Riboflavin metabolism - Falsihalocynthiibacter arcticus
KEGG pathway hat00740
Class: Metabolism > Metabolism of cofactors and vitamins
